One subsystem of Gut microbiome atlas model msp_0472, a genome-scale metabolic model of unclassified Clostridiales Family XIII. Incertae Sedis (metagenomic species pangenome msp_0472): 4 reactions.
The model file names no subsystems; reactions are grouped by the subsystem or pathway that their identifiers have in BiGG, VMH, KEGG or MetaCyc, so a group may be only a fragment of its pathway.

1. 3'-Phospho-5'-adenylyl sulfate 3'(2')-phosphohydrolase, EC 3.1.3.7
   H2O + 3-phosphoadenylylsulfate => Phosphate + H+ + APS  (cytosol)

2. Sulfur:oxygen oxidoreductase, EC 1.13.11.18
   H2O + O2 + S => H+ + Sulfite  (cytosol)

3. Sulfite:oxygen oxidoreductase, EC 1.8.3.1
   H2O + O2 + Sulfite => H2O2 + Sulfate + H+  (cytosol)

4. hydrogen-sulfide:NADP+ oxidoreductase, EC 1.8.1.2, 1.8.2.2
   3 NADPH + 4 H+ + Sulfite => 3 H2O + 3 NADP + H2S  (cytosol)

Subsystem: Sulfur metabolism